Fatty acid beta-oxidation in Flavobacterium xanthum

Class: Lipid metabolism. Proteins placed by automatic annotation (unreviewed entries).

Member: 3-hydroxyacyl-CoA dehydrogenase (EC 1.1.1.35). Genes: SAMN05443669_10174 (A0A1M7EGV1)
  a (3S)-3-hydroxyacyl-CoA + NAD(+) = a 3-oxoacyl-CoA + NADH + H(+) [RHEA:22432]
